Siroheme biosynthesis in Cecembia rubra

Class: Porphyrin-containing compound metabolism. Proteins placed by automatic annotation (unreviewed entries).

Sub-pathway: sirohydrochlorin from precorrin-2
Step 1 of 1: precorrin-2 dehydrogenase (EC 1.3.1.76). Genes: CLV48_103270 (A0A2P8E8F1)
  precorrin-2 + NAD(+) = sirohydrochlorin + NADH + 2 H(+) [RHEA:15613]
